Amino Acid Metabolism in Streptomyces atratus OK008
Subsystem of EMBL GEMs Streptomyces atratus OK008, a genome-scale metabolic model of Streptomyces atratus OK008. It holds 3 reactions and 4 genes.
The model file names no subsystems; reactions are grouped by the subsystem or pathway that their identifiers have in BiGG, VMH, KEGG or MetaCyc, so a group may be only a fragment of its pathway.

1. L-alanine dehydrogenase, EC 1.4.1.1
   L-Alanine + H2O + NAD+ -> H+ + NADH + Ammonium + Pyruvate  (cytosol)
   Genes: WP_037701491.1

2. PUTA3, EC 1.2.1.88
   L-Glutamate 5-semialdehyde + H2O + NAD+ -> L-Glutamate + 2 H+ + NADH  (cytosol)
   Genes: WP_037691376.1

3. Ornithine transacetylase, EC 2.3.1.35
   N2-Acetyl-L-ornithine + L-Glutamate <-> N-Acetyl-L-glutamate + Ornithine  (cytosol)
   Genes: WP_037698932.1 or WP_051956657.1